XMP biosynthesis via de novo pathway in Ureibacillus endophyticus

Class: Purine metabolism. Proteins placed by automatic annotation (unreviewed entries).

Sub-pathway: XMP from IMP
Step 1 of 1: IMP dehydrogenase (EC 1.1.1.205). Genes: guaB (D8M03_16675, A0A494YSI6)
  IMP + NAD(+) + H2O = XMP + NADH + H(+) [RHEA:11708]
